5-phospho-alpha-D-ribose 1-diphosphate biosynthesis in Duganella phyllosphaerae

Class: Metabolic intermediate biosynthesis. Proteins placed by automatic annotation (unreviewed entries).

Sub-pathway: 5-phospho-alpha-D-ribose 1-diphosphate from D-ribose 5-phosphate (route I)
Step 1 of 1: ribose-phosphate diphosphokinase (EC 2.7.6.1). Genes: prs_2 (DUPY_44530, A0A1E7WCB9)
  D-ribose 5-phosphate + ATP = 5-phospho-alpha-D-ribose 1-diphosphate + AMP + H(+) [RHEA:15609]

Not placed at a step:
Member: phosphopentomutase (EC 5.4.2.7). Genes: deoB (DUPY_22560, A0A1E7WN72)
  2-deoxy-alpha-D-ribose 1-phosphate = 2-deoxy-D-ribose 5-phosphate [RHEA:27658]
  alpha-D-ribose 1-phosphate = D-ribose 5-phosphate [RHEA:18793]
